# External stimuli response > light > UV-A/blue light > phototropin-mediated photoperception > regulatory protein kinase (BLUS)

Organism: Beta vulgaris subsp. vulgaris
Source: MapMan bin assignment (MapMan store resource 534)

Genes assigned to this bin (1):
- bv3_056750_gpsu

Identifier: 26.1.2.2.2
Parent bin: External stimuli response > light > UV-A/blue light > phototropin-mediated photoperception
